Protein lipoylation via exogenous pathway in Penicillium solitum

Class: Protein modification. Proteins placed by automatic annotation (unreviewed entries).

Other members. Genes: PENSOL_c012G01321 (A0A1V6R807)
